Organism: Aegilops tauschii
Source: MapMan bin assignment (PLAZA 5.0)

Genes assigned to this bin (1):
- AET2Gv20519000

MapMan bin: Protein homeostasis > ubiquitin-proteasome system > ubiquitin-fold protein deconjugation > RUB deconjugation > COP9 signalosome complex > component CSN7
Identifier: 19.2.3.3.1.7
Parent bin: Protein homeostasis > ubiquitin-proteasome system > ubiquitin-fold protein deconjugation > RUB deconjugation > COP9 signalosome complex
